Pyrimidine catabolism in Desulfobacterium vacuolatum DSM 3385
Subsystem of EMBL GEMs Desulfobacterium vacuolatum DSM 3385, a genome-scale metabolic model of Desulfobacterium vacuolatum DSM 3385. It holds 3 reactions and 3 genes.
The model file names no subsystems; reactions are grouped by the subsystem or pathway that their identifiers have in BiGG, VMH, KEGG or MetaCyc, so a group may be only a fragment of its pathway.

- 5,6-dihydrouracil + H2O → H+ + N-Carbamoyl-beta-alanine in the cytosol. Dihydropyrimidinase (5,6-dihydrouracil) (EC 3.5.2.2), encoded by WP_084069423.1.
- 2 H+ + H2O + N-Carbamoyl-beta-alanine → Beta-Alanine + CO2 + Ammonium in the cytosol. B-ureidopropionase (EC 3.5.1.6), no gene assigned.
- 5,6-dihydrouracil + NADP+ ⇌ H+ + NADPH + Uracil in the cytosol. Dihydrouracil dehydrogenase (NADP) (EC 1.3.1.2), encoded by WP_084068077.1 or WP_084069727.1.